Organism: Actinomadura spongiicola. Proteins placed by automatic annotation (unreviewed entries).

Sub-pathway: 2-hydroxy-3-oxobutyl phosphate from D-ribulose 5-phosphate
Step 1 of 1: 3,4-dihydroxy-2-butanone-4-phosphate synthase (EC 4.1.99.12); GTP cyclohydrolase II (EC 3.5.4.25). Genes: ribBA (D0T12_09950, A0A372GIZ7)
  D-ribulose 5-phosphate = (2S)-2-hydroxy-3-oxobutyl phosphate + formate + H(+) [RHEA:18457]
  GTP + 4 H2O = 2,5-diamino-6-hydroxy-4-(5-phosphoribosylamino)-pyrimidine + formate + 2 phosphate + 3 H(+) [RHEA:23704]

Sub-pathway: 5-amino-6-(D-ribitylamino)uracil from GTP
Step 1 of 4: GTP cyclohydrolase II (EC 3.5.4.25). Genes: ribA (D0T12_25850, A0A372GBR3)
  GTP + 4 H2O = 2,5-diamino-6-hydroxy-4-(5-phosphoribosylamino)-pyrimidine + formate + 2 phosphate + 3 H(+) [RHEA:23704]

Sub-pathway: riboflavin from 2-hydroxy-3-oxobutyl phosphate and 5-amino-6-(D-ribitylamino)uracil
Step 1 of 2: 6,7-dimethyl-8-ribityllumazine synthase (EC 2.5.1.78). Genes: ribH (D0T12_09945, A0A372GJ23)
  (2S)-2-hydroxy-3-oxobutyl phosphate + 5-amino-6-(D-ribitylamino)uracil = 6,7-dimethyl-8-(1-D-ribityl)lumazine + phosphate + 2 H2O + H(+) [RHEA:26152]

Pathway: riboflavin biosynthesis (cofactor biosynthesis) in Actinomadura spongiicola.
